Receptor: Pag.B12G000823.1.v3.1
Organism: Populus alba x Populus glandulosa

Ligands in cell-cell communication lists:
Pag.B09G000115.1.v3.1: listed by PlantPhoneDB; from orthologs